Succinyl-CoA degradation in Eptatretus burgeri

Class: Ketone metabolism. Proteins placed by automatic annotation (unreviewed entries).

Sub-pathway: acetoacetyl-CoA from succinyl-CoA
Step 1 of 1: 3-oxoacid CoA-transferase (EC 2.8.3.5). Genes: ENSEBUG00000005233.1 (A0A8C4Q0A0)
  a 3-oxo acid + succinyl-CoA = a 3-oxoacyl-CoA + succinate [RHEA:24564]
  acetoacetate + succinyl-CoA = acetoacetyl-CoA + succinate [RHEA:25480]
